Protein homeostasis > ubiquitin-proteasome system > ubiquitin-fold protein conjugation > Cullin-based ubiquitylation complexes > CUL3-BTB E3 ubiquitin ligase complexes > BTB/POZ substrate adaptor activities > substate adaptor (LRB)
Triticum dicoccoides, MapMan bin assignment (PLAZA 5.0)

Identifier: 19.2.2.8.2.2.2
Parent bin: Protein homeostasis > ubiquitin-proteasome system > ubiquitin-fold protein conjugation > Cullin-based ubiquitylation complexes > CUL3-BTB E3 ubiquitin ligase complexes > BTB/POZ substrate adaptor activities

Genes assigned to this bin (18):
TRIDC5BG076220, TRIDC5BG056770, TRIDC5AG052580, LOC119356180, LOC119271286, TRIDC3AG014670, LOC119297901, LOC119340832, TRIDC5BG056910, LOC119327512, TRIDC5BG056710, TRIDC5BG056720, TRIDC4AG054050, TRIDC4AG054000, LOC119302889, TRIDC5AG052490, LOC119312654, TRIDC4AG053990
